L-histidine degradation into L-glutamate in Desulfosporosinus meridiei DSM 13257

Class: Amino-acid degradation. Proteins placed by automatic annotation (unreviewed entries).

Sub-pathway: N-formimidoyl-L-glutamate from L-histidine
Step 1 of 3: histidine ammonia-lyase (EC 4.3.1.3). Genes: hutH (Desmer_1527, J7IPI0)
  L-histidine = trans-urocanate + NH4(+) [RHEA:21232]
Step 2 of 3: urocanate hydratase (EC 4.2.1.49). Genes: Desmer_4045 (J7J4L4)
  4-imidazolone-5-propanoate = trans-urocanate + H2O [RHEA:13101]
Step 3 of 3: imidazolonepropionase (EC 3.5.2.7). Genes: hutI (Desmer_4043, J7J0I9)
  4-imidazolone-5-propanoate + H2O = N-formimidoyl-L-glutamate [RHEA:23660]

Not placed at a step:
Other members. Genes: Desmer_4009 (J7IVT8)
